A KEGG organism pathway
Organism: Bifidobacterium animalis subsp. lactis Bl-04 (Prokaryotes > Bacteria > Actinomycetota > Bifidobacterium)
Projected from a reference pathway through KEGG orthologs, so not all of it need apply to this organism.

Genes:
Balac_1090: peptidyl-prolyl cis-trans isomerase [K03767; EC 5.2.1.8]

This pathway is Viral life cycle - HIV-1 - Bifidobacterium animalis subsp. lactis Bl-04.
KEGG pathway blc03250
Class: Genetic Information Processing > Information processing in viruses
